# Pinene, camphor and geraniol degradation - Paenibacillus mucilaginosus KNP414
KEGG pathway pms00907
Organism: Paenibacillus mucilaginosus KNP414 (Prokaryotes > Bacteria > Bacilli > Paenibacillus)
Projected from a reference pathway through KEGG orthologs, so not all of it need apply to this organism.
Class: Metabolism > Metabolism of terpenoids and polyketides

Reactions
7-Methyl-3-oxo-6-octenoyl-CoA => 5-Methylhex-4-enoyl-CoA. 7-Methyl-3-oxo-6-octenoyl-CoA + CoA <=> 5-Methylhex-4-enoyl-CoA + Acetyl-CoA (R08091, EC 2.3.1.16). Catalysed by acetyl-CoA acyltransferase: fadA (KNP414_06056).
5-Methyl-3-oxo-4-hexenoyl-CoA => 3-Methylcrotonyl-CoA. 5-Methyl-3-oxo-4-hexenoyl-CoA + CoA <=> 3-Methylcrotonyl-CoA + Acetyl-CoA (R08095, EC 2.3.1.16). Catalysed by acetyl-CoA acyltransferase: fadA.
